UDP-N-acetyl-alpha-D-glucosamine biosynthesis in Pisciglobus halotolerans

Class: Nucleotide-sugar biosynthesis. Proteins placed by automatic annotation (unreviewed entries).

Sub-pathway: UDP-N-acetyl-alpha-D-glucosamine from N-acetyl-alpha-D-glucosamine 1-phosphate
Step 1 of 1: UDP-N-acetylglucosamine diphosphorylase (EC 2.7.7.23); glucosamine-1-phosphate N-acetyltransferase (EC 2.3.1.157). Genes: glmU (SAMN04489868_12820, A0A1I3D495)
  N-acetyl-alpha-D-glucosamine 1-phosphate + UTP + H(+) = UDP-N-acetyl-alpha-D-glucosamine + diphosphate [RHEA:13509]
  alpha-D-glucosamine 1-phosphate + acetyl-CoA = N-acetyl-alpha-D-glucosamine 1-phosphate + CoA + H(+) [RHEA:13725]
